One subsystem of AGORA2 Bifidobacterium longum subsp infantis BT1, a genome-scale metabolic model of Bifidobacterium longum subsp infantis BT1, version 2.01: 6 reactions and 3 genes.

- Acetyl-CoA + L-glutamate → N-acetyl-L-glutamate(2-) + CoA + H+ in the cytosol. N-acetylglutamate synthase (EC 2.3.1.1), encoded by Bifidobacterium_longum_subsp_infantis_BT1__.RAST.CDS.2296. MetaNetX MNXR30582.
- 2-acetamido-5-oxopentanoate + NADP+ + phosphate ⇌ N-acetyl-L-gamma-glutamyl phosphate(3-) + H+ + NADPH in the cytosol. N-acetyl-g-glutamyl-phosphate reductase (EC 1.2.1.38), encoded by Bifidobacterium_longum_subsp_infantis_BT1__.RAST.CDS.2297. MetaNetX MNXR571.
- L-Glutamate 5-semialdehyde → 1-Pyrroline-5-carboxylate + H2O + H+ in the cytosol. L-Glutamate 5-Semialdehyde Dehydratase (Spontaneous), no gene assigned. Rhea 28237; KEGG R03314; MetaNetX MNXR99897.
- Carbamoyl phosphate + Ornithine ⇌ L-citrulline + H+ + phosphate in the cytosol. ornithine carbamoyltransferase (EC 2.1.3.3), encoded by Bifidobacterium_longum_subsp_infantis_BT1__.RAST.CDS.2293. MetaNetX MNXR51003.
- H+ + Ornithine → CO2 + Putrescine in the cytosol. Ornithine Decarboxylase (EC 4.1.1.17), no gene assigned. Rhea 22967; KEGG R00670; MetaNetX MNXR102209.
- S-Adenosylmethioninamine + Putrescine → 5-Methylthioadenosine + H+ + Spermidine in the cytosol. Spermidine Synthase (EC 2.5.1.16), no gene assigned. KEGG R01920; MetaNetX MNXR95860.

Subsystem: Urea cycle